MapMan bin: Protein modification > protein folding and quality control > NAC ribosome-associated chaperone complex > alpha subunit
Species: Arabidopsis thaliana
Database: MapMan bin assignment (Mercator4 X4, Ensembl Plants 39)
Identifier: 18.13.3.1
Parent bin: Protein modification > protein folding and quality control > NAC ribosome-associated chaperone complex

Genes assigned to this bin (5):
- AT4G10480 (Nascent polypeptide-associated complex (NAC), alpha subunit family protein)
- AT3G12390 (Nascent polypeptide-associated complex (NAC), alpha subunit family protein)
- NACA3 (nascent polypeptide-associated complex subunit alpha-like protein 3)
- NACA2 (nascent polypeptide-associated complex subunit alpha-like protein 2)
- NACA5 (nascent polypeptide-associated complex subunit alpha-like protein 5)
